One subsystem of Path2Models BMID000000140301, a genome-scale metabolic model of Borrelia recurrentis (strain A1): 57 reactions and 44 genes.
The model assigns no subsystems; reactions are grouped by the KEGG pathway of their KEGG reaction, so a group may be only a fragment of its pathway. Arrows are two-way because the pipeline did not curate directions.

reaction | equation | compartment | EC | gene rule | PMID
ATP:UMP phosphotransferase | UDP + ADP <=> ATP + UMP(2-) | intracellular | 2.7.4.14, 2.7.4.22, 2.7.4.25, 2.7.4.4 | BRE_578 or BRE_131 or BRE_829 or MetaCyc_GJIA_578_MONOMER or MetaCyc_GJIA_131_MONOMER or MetaCyc_GJIA_829_MONOMER | -
ATP:uridine 5'-phosphotransferase | H(+) + ADP + UMP(2-) <=> uridine + ATP | intracellular | 2.7.1.48 | BRE_20 or MetaCyc_GJIA_20_MONOMER | -
UTP:uridine 5'-phosphotransferase | 2 H(+) + UDP + UMP(2-) <=> UTP (3-) + uridine | intracellular | 2.7.1.48 | BRE_20 | -
GTP:uridine 5'-phosphotransferase | H(+) + uridine + GTP <=> H(+) + GDP(2-) + UMP(2-) | intracellular | 2.7.1.48 | BRE_20 or MetaCyc_GJIA_20_MONOMER | -
GTP:cytidine 5'-phosphotransferase | H(+) + cytidine + GTP <=> H(+) + GDP(2-) + CMP | intracellular | 2.7.1.-, 2.7.1.48 | BRE_20 | -
ITP:uridine 5'-phosphotransferase | 2 H(+) + UMP(2-) + IDP <=> uridine + ITP(3-) | intracellular | 2.7.1.48 | BRE_20 | -
ITP:cytidine 5'-phosphotransferase | 2 H(+) + CMP + IDP <=> cytidine + ITP(3-) | intracellular | 2.7.1.48 | BRE_20 | -
ATP:cytidine 5'-phosphotransferase | H(+) + CMP + ADP <=> ATP + cytidine | intracellular | 2.7.1.-, 2.7.1.48, 2.7.1.76 | BRE_20 | -
UTP:cytidine 5'-phosphotransferase | 2 H(+) + UDP + CMP <=> UTP (3-) + cytidine | intracellular | 2.7.1.48 | BRE_20 | -
dATP:cytidine 5'-phosphotransferase | H(+) + CMP + dADP <=> dATP + cytidine | intracellular | 2.7.1.48 | BRE_20 | -
dGTP:cytidine 5'-phosphotransferase | 2 H(+) + CMP + dGDP <=> cytidine + dGTP(3-) | intracellular | 2.7.1.48 | BRE_20 | -
dTTP:cytidine 5'-phosphotransferase | 2 H(+) + dTDP + CMP <=> cytidine + dTTP(3-) | intracellular | 2.7.1.48 | BRE_20 | -
dCTP:cytidine 5'-phosphotransferase | 2 H(+) + CMP + dCDP <=> cytidine + dCTP(3-) | intracellular | 2.7.1.48 | BRE_20 | -
dUTP:cytidine 5'-phosphotransferase | 2 H(+) + CMP + dUDP <=> cytidine + dUTP(3-) | intracellular | 2.7.1.48 | BRE_20 | -
Cytidine aminohydrolase | H(+) + H2O + cytidine <=> NH4(+) + uridine | intracellular | 3.5.4.5 | BRE_624 or MetaCyc_GJIA_624_MONOMER | -
UTP:ammonia ligase (ADP-forming) | 2 H(+) + CTP(3-) + ADP + phosphate <=> UTP (3-) + NH4(+) + ATP | intracellular | 6.3.4.2 | BRE_582 | -
Deoxycytidine aminohydrolase | H(+) + H2O + 2'-deoxycytidine <=> NH4(+) + 2'-deoxyuridine | intracellular | 3.5.4.14, 3.5.4.5 | BRE_624 | -
ATP:deoxyuridine 5'-phosphotransferase | H(+) + dUMP + ADP <=> ATP + 2'-deoxyuridine | intracellular | 2.7.1.21, 2.7.1.76 | BRE_801 or MetaCyc_GJIA_801_MONOMER | -
deoxyuridine:orthophosphate 2-deoxy-D-ribosyltransferase | 2'-deoxyuridine + phosphate <=> uracil + 2-deoxy-alpha-D-ribose 1-phosphate(2-) | intracellular | 2.4.2.1, 2.4.2.2, 2.4.2.23, 2.4.2.4 | - | -
thymidine:phosphate deoxy-alpha-D-ribosyltransferase | thymidine + phosphate <=> thymine + 2-deoxy-alpha-D-ribose 1-phosphate(2-) | intracellular | 2.4.2.2, 2.4.2.4 | - | -
UMP:diphosphate phospho-alpha-D-ribosyltransferase | uracil + 5-phosphoribosyl diphosphate <=> diphosphate(3-) + UMP(2-) | intracellular | 2.4.2.9 | - | -
UTP:RNA uridylyltransferase | diphosphate(3-) + A 3'-phosphopolynucleotide <=> UTP (3-) + A 3'-phosphopolynucleotide | intracellular | 2.7.7.48, 2.7.7.52, 2.7.7.6 | BRE_386 or BRE_387 or BRE_508 | -
polyribonucleotide:phosphate uridylyltransferase | UDP + A 3'-phosphopolynucleotide <=> A 3'-phosphopolynucleotide + phosphate | intracellular | 2.7.7.8 | BRE_816 | -
CTP:RNA cytidylyltransferase (DNA-directed) | A 3'-phosphopolynucleotide + CTP(3-) <=> diphosphate(3-) + A 3'-phosphopolynucleotide | intracellular | 2.7.7.48, 2.7.7.6 | BRE_386 or BRE_387 or BRE_508 | -
polyribonucleotide:phosphate cytidylyltransferase | CDP + A 3'-phosphopolynucleotide <=> A 3'-phosphopolynucleotide + phosphate | intracellular | 2.7.7.8 | BRE_816 | -
Deoxycytidine triphosphate:DNA deoxynucleotidyltransferase (DNA-directed) | diphosphate(3-) + DNA <=> dCTP(3-) + DNA | intracellular | 2.7.7.7 | BRE_438 or BRE_457 or BRE_466 or BRE_553 or BRE_585 or BRE_772 | -
dCTP:uridine 5'-phosphotransferase | 2 H(+) + dCDP + UMP(2-) <=> uridine + dCTP(3-) | intracellular | 2.7.1.48 | BRE_20 | -
ATP:dCDP phosphotransferase | H(+) + ATP + dCDP <=> dCTP(3-) + ADP | intracellular | 2.7.4.6 | BRE_469 or MetaCyc_GJIA_469_MONOMER | -
dCTP aminohydrolase | H(+) + H2O + dCTP(3-) <=> NH4(+) + dUTP(3-) | intracellular | 3.5.4.13, 3.5.4.14 | - | -
dUTP:uridine 5'-phosphotransferase | 2 H(+) + dUDP + UMP(2-) <=> uridine + dUTP(3-) | intracellular | 2.7.1.48 | BRE_20 | -
ATP:dUDP phosphotransferase | H(+) + ATP + dUDP <=> dUTP(3-) + ADP | intracellular | 2.7.4.6 | BRE_469 or MetaCyc_GJIA_469_MONOMER | -
dUTP nucleotidohydrolase | H2O + dUTP(3-) <=> H(+) + diphosphate(3-) + dUMP | intracellular | 3.6.1.19, 3.6.1.23 | BRE_247 | -
5,10-methylenetetrahydrofolate,NADPH:dUMP C-methyltransferase | H(+) + (6R)-5,10-methylenetetrahydrofolate + dUMP + NADPH <=> dTMP + NADP(+) + (6S)-5,6,7,8-tetrahydrofolate | intracellular | 2.1.1.148 | BRE_1048 or BRE_3005 or MetaCyc_GJIA_1026_MONOMER or MetaCyc_GJIA_904_MONOMER | -
ATP:dTMP phosphotransferase | dTDP + ADP <=> dTMP + ATP | intracellular | 2.7.4.12, 2.7.4.9 | BRE_803 or MetaCyc_GJIA_803_MONOMER | -
ATP:thymidine 5'-phosphotransferase | H(+) + dTMP + ADP <=> ATP + thymidine | intracellular | 2.7.1.21 | BRE_801 or MetaCyc_GJIA_801_MONOMER | -
5,10-Methylenetetrahydrofolate:dUMP C-methyltransferase | (6R)-5,10-methylenetetrahydrofolate + dUMP <=> dTMP + dihydrofolate(2-) | intracellular | 2.1.1.45 | - | -
NADPH:oxidized-thioredoxin oxidoreductase | H(+) + thioredoxin disulfide + NADPH <=> thioredoxin + NADP(+) | intracellular | 1.6.4.5, 1.8.1.9 | BRE_520 or MetaCyc_GJIA_520_MONOMER | -
2'-Deoxyuridine 5'-diphosphate:oxidized-thioredoxin 2'-oxidoreductase | thioredoxin + UDP <=> thioredoxin disulfide + H2O + dUDP | intracellular | 1.17.4.1 | BRE_1045 or BRE_1046 or MetaCyc_GJIA_902_MONOMER or MetaCyc_GJIA_901_MONOMER | -
ATP:dUMP phosphotransferase | dUDP + ADP <=> dUMP + ATP | intracellular | 2.7.4.14, 2.7.4.22, 2.7.4.25, 2.7.4.4, 2.7.4.9, 2.7.4.- | BRE_803 | -
2'-Deoxycytidine diphosphate:oxidized-thioredoxin 2'-oxidoreductase | thioredoxin + CDP <=> thioredoxin disulfide + H2O + dCDP | intracellular | 1.17.4.1 | BRE_1045 or BRE_1046 or MetaCyc_GJIA_902_MONOMER | -
ATP:dCMP phosphotransferase | dCDP + ADP <=> dCMP(2-) + ATP | intracellular | 2.7.4.14, 2.7.4.25, 2.7.4.- | BRE_131 or BRE_829 or MetaCyc_GJIA_131_MONOMER or MetaCyc_GJIA_829_MONOMER | -
dCDP nucleotidohydrolase | H2O + dCDP <=> H(+) + dCMP(2-) + phosphate | intracellular | 3.6.1.12, 3.6.1.15, 3.6.1.19, 3.6.1.6, 3.6.1.9 | BRE_131 or BRE_829 | -
deoxythymidine triphosphate:DNA deoxynucleotidyltransferase (DNA-directed) | diphosphate(3-) + DNA <=> dTTP(3-) + DNA | intracellular | 2.7.7.7 | BRE_438 or BRE_457 or BRE_466 or BRE_553 or BRE_585 or BRE_772 | -
dTTP:uridine 5'-phosphotransferase | 2 H(+) + dTDP + UMP(2-) <=> uridine + dTTP(3-) | intracellular | 2.7.1.48 | BRE_20 | -
ATP:dTDP phosphotransferase | H(+) + dTDP + ATP <=> dTTP(3-) + ADP | intracellular | 2.7.4.6 | BRE_469 or MetaCyc_GJIA_469_MONOMER | -
dATP:uridine 5'-phosphotransferase | H(+) + dADP + UMP(2-) <=> dATP + uridine | intracellular | 2.7.1.48 | BRE_20 | -
dGTP:uridine 5'-phosphotransferase | 2 H(+) + dGDP + UMP(2-) <=> uridine + dGTP(3-) | intracellular | 2.7.1.48 | BRE_20 | -
Uridine:phosphate alpha-D-ribosyltransferase | uridine + phosphate <=> uracil + alpha-D-ribose 1-phosphate(2-) | intracellular | 2.4.2.2, 2.4.2.3 | - | -
Cytosine aminohydrolase | H(+) + H2O + cytosine <=> NH4(+) + uracil | intracellular | 3.5.4.1 | - | -
uracil hydro-lyase (adding D-ribose 5-phosphate;pseudouridine-5'-phosphate-forming) | H2O + pseudouridine 5'-phosphate(2-) <=> uracil + D-ribose 5-phosphate | intracellular | 3.2.-.-, 4.2.1.70 | MetaCyc_GJIA_17_MONOMER or MetaCyc_GJIA_23_MONOMER or MetaCyc_GJIA_132_MONOMER or MetaCyc_GJIA_814_MONOMER | -
Uridine triphosphate pyrophosphohydrolase | H(+) + diphosphate(3-) + UMP(2-) <=> UTP (3-) + H2O | intracellular | 3.1.3.31, 3.1.4.1, 3.6.1.19, 3.6.1.23, 3.6.1.8, 3.6.1.9 | BRE_247 | -
ATP:UDP phosphotransferase | H(+) + UDP + ATP <=> UTP (3-) + ADP | intracellular | 2.7.4.6 | BRE_469 | -
UTP:L-glutamine amido-ligase (ADP-forming) | 2 H(+) + CTP(3-) + ADP + L-glutamate + phosphate <=> UTP (3-) + H2O + ATP + L-glutamine zwitterion | intracellular | 6.3.4.2 | BRE_582 or MetaCyc_GJIA_582_MONOMER | -
hydrogen-carbonate:L-glutamine amido-ligase (ADP-forming, carbamate-phosphorylating) | H2O + 2 ATP + L-glutamine zwitterion + bicarbonate <=> 2 H(+) + carbamoyl phosphate(2-) + 2 ADP + L-glutamate + phosphate | intracellular | 6.3.5.5 | MetaCyc_GJIA_853_MONOMER | -
ATP:CDP phosphotransferase | H(+) + CDP + ATP <=> CTP(3-) + ADP | intracellular | 2.7.4.3, 2.7.4.6 | BRE_469 or MetaCyc_GJIA_469_MONOMER | -
ATP:CMP phosphotransferase | CDP + ADP <=> ATP + CMP | intracellular | 2.7.4.14, 2.7.4.25, 2.7.4.3 | BRE_131 or BRE_829 or MetaCyc_GJIA_131_MONOMER or MetaCyc_GJIA_829_MONOMER | -
ATP:pseudouridine 5'-phosphotransferase | H(+) + pseudouridine 5'-phosphate(2-) + ADP <=> ATP + pseudouridine | intracellular | 2.7.1.83 | - | -

Subsystem: Pyrimidine metabolism